L-histidine biosynthesis in Acidianus brierleyi

Class: Amino-acid biosynthesis. Proteins placed by automatic annotation (unreviewed entries).

Sub-pathway: L-histidine from 5-phospho-alpha-D-ribose 1-diphosphate
Step 1 of 9: ATP phosphoribosyltransferase (EC 2.4.2.17). Genes: hisG (DFR85_09455, A0A2U9IFI4)
  1-(5-phospho-beta-D-ribosyl)-ATP + diphosphate = 5-phospho-alpha-D-ribose 1-diphosphate + ATP [RHEA:18473]
Step 2 of 9: phosphoribosyl-ATP diphosphatase (EC 3.6.1.31). Genes: hisE (DFR85_09430, A0A2U9IFG4)
  1-(5-phospho-beta-D-ribosyl)-ATP + H2O = 1-(5-phospho-beta-D-ribosyl)-5'-AMP + diphosphate + H(+) [RHEA:22828]
Step 3 of 9: phosphoribosyl-AMP cyclohydrolase (EC 3.5.4.19). Genes: hisI (DFR85_09420, A0A2U9IFM0)
  1-(5-phospho-beta-D-ribosyl)-5'-AMP + H2O = 1-(5-phospho-beta-D-ribosyl)-5-[(5-phospho-beta-D-ribosylamino)methylideneamino]imidazole-4-carboxamide [RHEA:20049]
Step 5 of 9: imidazole glycerol-phosphate synthase (EC 4.3.2.10). Genes: hisF (DFR85_09440, A0A2U9IFM1)
  5-[(5-phospho-1-deoxy-D-ribulos-1-ylimino)methylamino]-1-(5-phospho-beta-D-ribosyl)imidazole-4-carboxamide + L-glutamine = D-erythro-1-(imidazol-4-yl)glycerol 3-phosphate + 5-amino-1-(5-phospho-beta-D-ribosyl)imidazole-4-carboxamide + L-glutamate + H(+) [RHEA:24793]
Step 5 of 9: imidazole glycerol-phosphate synthase (EC 4.3.2.10); glutaminase (EC 3.5.1.2). Genes: hisH (DFR85_09425, A0A2U9IFG7)
  5-[(5-phospho-1-deoxy-D-ribulos-1-ylimino)methylamino]-1-(5-phospho-beta-D-ribosyl)imidazole-4-carboxamide + L-glutamine = D-erythro-1-(imidazol-4-yl)glycerol 3-phosphate + 5-amino-1-(5-phospho-beta-D-ribosyl)imidazole-4-carboxamide + L-glutamate + H(+) [RHEA:24793]
  L-glutamine + H2O = L-glutamate + NH4(+) [RHEA:15889]
Step 6 of 9: imidazoleglycerol-phosphate dehydratase (EC 4.2.1.19). Genes: hisB (DFR85_09445, A0A2U9IFH1)
  D-erythro-1-(imidazol-4-yl)glycerol 3-phosphate = 3-(imidazol-4-yl)-2-oxopropyl phosphate + H2O [RHEA:11040]
Step 9 of 9: histidinol dehydrogenase (EC 1.1.1.23). Genes: hisD (DFR85_09435, A0A2U9IFJ5)
  L-histidinol + 2 NAD(+) + H2O = L-histidine + 2 NADH + 3 H(+) [RHEA:20641]
